One subsystem of EMBL GEMs Parageobacillus thermoglucosidasius DSM 2542, a genome-scale metabolic model of Parageobacillus thermoglucosidasius DSM 2542: 19 reactions and 15 genes.
The model file names no subsystems; reactions are grouped by the subsystem or pathway that their identifiers have in BiGG, VMH, KEGG or MetaCyc, so a group may be only a fragment of its pathway.

1. 3-hydroxyisobutyryl-CoA hydrolase, EC 3.1.2.4
   H2O + (S)-3-Hydroxyisobutyryl-CoA => CoA + H+ + 3-Hydroxy-2-methylpropanoate  (cytosol)

2. Acetolactate synthase, EC 2.2.1.6
   H+ + 2 Pyruvate => (S)-2-Acetolactate + CO2  (cytosol)
   Genes: ilvN [WP_003248803_1] and ilvB [WP_042383399_1]

3. Ketol-acid reductoisomerase (2,3-dihydroxy-3-methylbutanoate), EC 1.1.1.86
   (R)-2,3-Dihydroxy-3-methylbutanoate + NADP+ <=> (S)-2-Acetolactate + H+ + NADPH  (cytosol)
   Genes: ilvC [WP_013400287_1]

4. Acyl CoA dehydrogenase  isobutyryl CoA, EC 1.3.99.2
   O2 + 2 Isobutyryl-CoA => 2 H2O + 2 2-Methylprop-2-enoyl-CoA  (cytosol)
   Genes: BCV53_RS01705 [WP_042384758_1] or BCV53_RS00405 [WP_042385190_1] or BCV53_RS13905 [WP_042385809_1]

5. Dihydroxy-acid dehydratase (2,3-dihydroxy-3-methylbutanoate), EC 4.2.1.9
   (R)-2,3-Dihydroxy-3-methylbutanoate => 3-Methyl-2-oxobutanoate + H2O  (cytosol)
   Genes: ilvD [WP_003249779_1]

6. 2-isopropylmalate synthase, EC 2.3.3.13
   3-Methyl-2-oxobutanoate + Acetyl-CoA + H2O => 3-Carboxy-3-hydroxy-4-methylpentanoate + CoA + H+  (cytosol)
   Genes: BCV53_RS17780 [WP_013400288_1]

7. 2-isopropylmalate hydratase, EC 4.2.1.33
   2-Isopropylmaleate + H2O <=> 3-Carboxy-3-hydroxy-4-methylpentanoate  (cytosol)
   Genes: leuC [WP_003248811_1] and leuD [WP_003248814_1]

8. Valine dehydrogenase, EC 1.4.1.23, 1.4.1.9
   H2O + NAD+ + L-Valine <=> 3-Methyl-2-oxobutanoate + H+ + NADH + Ammonium  (cytosol)
   Genes: bcd [WP_013400425_1]

9. Valine transaminase, EC 2.6.1.6
   2-Oxoglutarate + L-Valine <=> 3-Methyl-2-oxobutanoate + L-Glutamate  (cytosol)
   Genes: ilvE [WP_003248798_1]

10. Isoleucine transaminase, EC 2.6.1.42
   2-Oxoglutarate + L-Isoleucine <=> (S)-3-Methyl-2-oxopentanoate + L-Glutamate  (cytosol)
   Genes: ilvE [WP_003248798_1]

11. Leucine transaminase, EC 2.6.1.67
   2-Oxoglutarate + L-Leucine <=> 4-Methyl-2-oxopentanoate + L-Glutamate  (cytosol)
   Genes: ilvE [WP_003248798_1]

12. L leucine dehydrogenase, EC 1.4.1.9
   H2O + L-Leucine + NAD+ <=> 4-Methyl-2-oxopentanoate + H+ + NADH + Ammonium  (cytosol)
   Genes: bcd [WP_013400425_1]

13. 3-isopropylmalate dehydrogenase, EC 1.1.1.85
   3-Carboxy-2-hydroxy-4-methylpentanoate + NAD+ => 3-Carboxy-4-methyl-2-oxopentanoate + H+ + NADH  (cytosol)
   Genes: leuB [WP_003248809_1]

14. 2-Oxo-4-methyl-3-carboxypentanoate decarboxylation, EC 1.1.1.85
   3-Carboxy-4-methyl-2-oxopentanoate + H+ => 4-Methyl-2-oxopentanoate + CO2  (cytosol)
   Genes: none (spontaneous)

15. 3-isopropylmalate dehydratase, EC 4.2.1.33
   3-Carboxy-2-hydroxy-4-methylpentanoate <=> 2-Isopropylmaleate + H2O  (cytosol)
   Genes: leuC [WP_003248811_1] and leuD [WP_003248814_1]

16. L-threonine deaminase, EC 4.3.1.19
   L-Threonine => 2-Oxobutanoate + Ammonium  (cytosol)
   Genes: tdcB [WP_003248436_1] or ilvA [WP_003250118_1] or ilvA [WP_013400916_1]

17. 2-aceto-2-hydroxybutanoate synthase, EC 2.2.1.6
   2-Oxobutanoate + H+ + Pyruvate => (S)-2-Aceto-2-hydroxybutanoate + CO2  (cytosol)
   Genes: ilvN [WP_003248803_1] and ilvB [WP_042383399_1]

18. Ketol-acid reductoisomerase (2-Acetolactate), EC 1.1.1.86
   (S)-2-Aceto-2-hydroxybutanoate + H+ + NADPH <=> (R)-2,3-Dihydroxy-3-methylpentanoate + NADP+  (cytosol)
   Genes: ilvC [WP_013400287_1]

19. Dihydroxy-acid dehydratase (2,3-dihydroxy-3-methylpentanoate), EC 4.2.1.9
   (R)-2,3-Dihydroxy-3-methylpentanoate => (S)-3-Methyl-2-oxopentanoate + H2O  (cytosol)
   Genes: ilvD [WP_003249779_1]

Subsystem: Valine, leucine, and isoleucine metabolism